Riboflavin metabolism in Lentilactobacillus parakefiri
Subsystem of Lactobacillus parakefiri strain KR (Tjmoutinho/Lactobacillus), a genome-scale metabolic model of Lentilactobacillus parakefiri. It holds 3 reactions and 3 genes.
The model file names no subsystems; reactions are grouped by the subsystem or pathway that their identifiers have in BiGG, VMH, KEGG or MetaCyc, so a group may be only a fragment of its pathway.

1. 6,7-Dimethyl-8-(1-D-ribityl)lumazine:6,7-dimethyl-8-(1-D-ribityl)lumazine 2,3-butanediyltransferase, EC 2.5.1.9
   H+ + 2 6-7-Dimethyl-8--1-D-ribityllumazine → Riboflavin + 4--1-D-Ribitylamino-5-aminouracil  (cytosol)
   Genes: 152332_._5_._peg_._785 or 152332_._5_._peg_._848

2. ATP:riboflavin 5'-phosphotransferase, EC 2.7.1.26
   ATP + Riboflavin ⇌ ADP + FMN + H+  (cytosol)
   Genes: 152332_._5_._peg_._696 and 152332_._5_._peg_._696

3. ATP:FMN adenylyltransferase, EC 2.7.7.2
   ATP + FMN → PPi + FAD  (cytosol)
   Genes: 152332_._5_._peg_._696 and 152332_._5_._peg_._696